3-deoxy-D-manno-octulosonate biosynthesis in Cupriavidus cauae

Class: Carbohydrate biosynthesis. Proteins placed by automatic annotation (unreviewed entries).

Sub-pathway: 3-deoxy-D-manno-octulosonate from D-ribulose 5-phosphate
Step 2 of 3: 3-deoxy-8-phosphooctulonate synthase (EC 2.5.1.55). Genes: kdsA (F1599_01180, A0A5M8BFR1)
  D-arabinose 5-phosphate + phosphoenolpyruvate + H2O = 3-deoxy-alpha-D-manno-2-octulosonate-8-phosphate + phosphate [RHEA:14053]
